A KEGG organism pathway
Organism: Methylacidiphilum infernorum (Prokaryotes > Bacteria > Verrucomicrobiota > Methylacidiphilum)
The steps and any description are KEGG's general ones. This genome's genes are matched to them by orthology.

## Reactions
  Benzoyl phosphate => Benzoate. Benzoyl phosphate + H2O <=> Benzoate + Orthophosphate (R01421, EC 3.6.1.7). Catalysed by acylphosphatase: acyP (Minf_1746).
  Phenol => 4-Hydroxybenzoate. 4-Hydroxybenzoate <=> Phenol + CO2 (R01238, EC 4.1.1.61). Catalysed by flavin prenyltransferase: ubiX (Minf_1918).

The pathway described above: Aminobenzoate degradation - Methylacidiphilum infernorum
KEGG pathway min00627
Class: Metabolism > Xenobiotics biodegradation and metabolism
